Escherichia coli SCU-122

Carbohydrate-active enzymes of this genome, by CAZy family (locus or protein name [GenBank protein]).
Taxonomy ID: 562
Lineage: cellular organisms; Bacteria; Pseudomonadati; Pseudomonadota; Gammaproteobacteria; Enterobacterales; Enterobacteriaceae; Escherichia
Glycoside Hydrolases (GH) in 43 proteins; GlycosylTransferases (GT) in 45 proteins; Carbohydrate Esterases (CE) in 6 proteins; Carbohydrate-Binding Modules (CBM) in 9 proteins

GH1 (4): HHJ35_05595 (AscB) [QJG29708.1]; HHJ35_11760 [QJG30823.1]; HHJ35_04615 (BglA) [QJG29529.1]; HHJ35_23345 (BglB) [QJG32894.1]
GH2 (3): HHJ35_11480 (UidA) [QJG30772.1]; HHJ35_03260 (EbgA) [QJG29285.1]; HHJ35_17360 (LacZ) [QJG31835.1]
GH3 (2): HHJ35_08445 (BglX) [QJG30232.1]; HHJ35_13845 (NagZ) [QJG31189.1]
GH4 (2): HHJ35_10890 (CelF) [QJG30665.1]; HHJ35_21100 (MelA) [QJG32494.1]
GH8 (1): HHJ35_00970 (BcsZ) [QJG28852.1]
GH13 (4): HHJ35_00775 (MalS) [QJG28816.1]; HHJ35_09940 (AmyA) [QJG30490.1]; HHJ35_20135 (TreC) [QJG32325.1]; HHJ35_12565 (YcjM) [QJG30962.1]
GH23 (4): HHJ35_06535 (MltF) [QJG29870.1]; HHJ35_13515 (EmtA) [QJG31131.1]; HHJ35_19145 (SltY) [QJG32158.1]; HHJ35_04290 (MltC) [QJG32937.1]
GH23+CBM50+CBM50 (1): HHJ35_18000 (MltD) [QJG31946.1]
GH24 (1): HHJ35_13000 [QJG31041.1]
GH25 (1): HHJ35_08595 [QJG30259.1]
GH31 (1): HHJ35_00220 (YicI) [QJG28710.1]
GH33 (1): HHJ35_15955 [QJG31574.1]
GH37 (2): HHJ35_01030 (TreF) [QJG28864.1]; HHJ35_13465 (TreA) [QJG31122.1]
GH63 (1): HHJ35_03240 (YgjK) [QJG29281.1]
GH65 (1): HHJ35_12530 (YcjT) [QJG30955.1]
GH77 (1): HHJ35_01645 (MalQ) [QJG28979.1]
GH102 (1): HHJ35_05110 (MltA) [QJG29615.1]
GH103 (1): HHJ35_05670 (MltB) [QJG29722.1]
GH104 (1): HHJ35_06025 [QJG29785.1]
GH186 (2): HHJ35_14130 (MdoG) [QJG33040.1]; HHJ35_12235 (OpgD) [QJG30905.1]
GHnc (3): HHJ35_00780 [QJG28817.1]; HHJ35_23910 [QJG33191.1]; HHJ35_13895 (YceG) [QJG31199.1]
GT2 (12): HHJ35_08950 [QJG30326.1]; HHJ35_09295 [QJG30381.1]; HHJ35_00565 (WaaH) [QJG28776.1]; HHJ35_00530 [QJG28769.1]; HHJ35_08840 (WcaE) [QJG30305.1]; HHJ35_00960 (BcsA) [QJG28850.1]; HHJ35_08820 (WcaA) [QJG30301.1]; HHJ35_07840 (ArnC) [QJG30118.1]; HHJ35_14125 (MdoH) [QJG31243.1]; HHJ35_17315 [QJG31827.1]; HHJ35_14230 (PgaC) [QJG31261.1]; HHJ35_19660 (fragment) [QJG32247.1]
GT4 (4): HHJ35_00500 [QJG28763.1]; HHJ35_08955 [QJG30327.1]; HHJ35_08865 (WcaI) [QJG30309.1]; HHJ35_08895 (WcaL) [QJG30315.1]
GT5 (1): HHJ35_01540 (GlgA) [QJG28960.1]
GT8 (3): HHJ35_00525 [QJG28768.1]; HHJ35_00515 [QJG28766.1]; HHJ35_00510 (WaaO) [QJG28765.1]
GT9 (3): HHJ35_00495 (RfaQ) [QJG28762.1]; HHJ35_00545 (RfaF) [QJG28772.1]; HHJ35_00540 (RfaC) [QJG28771.1]
GT19 (1): HHJ35_18150 (LpxB) [QJG31969.1]
GT20 (1): HHJ35_10100 (OtsA) [QJG30517.1]
GT26 (1): HHJ35_22990 (RffM) [QJG32832.1]
GT28 (1): HHJ35_18625 (MurG) [QJG32062.1]
GT30 (1): HHJ35_00490 (WaaA) [QJG28761.1]
GT35 (2): HHJ35_01545 (GlgP) [QJG28961.1]; HHJ35_01640 (MalP) [QJG28978.1]
GT38 (1): HHJ35_03965 [QJG29417.1]
GT51 (4): HHJ35_01745 (MrcA) [QJG28999.1]; HHJ35_06700 (PbpC) [QJG29903.1]; HHJ35_02655 (MtgA) [QJG29169.1]; HHJ35_18310 (MrcB) [QJG32000.1]
GT56 (1): HHJ35_23000 (RffT) [QJG32834.1]
GT83 (1): HHJ35_07825 (ArnT) [QJG30115.1]
GT107+GT107 (1): HHJ35_03975 [QJG29419.1]
GT119 (2): HHJ35_18630 (FtsW) [QJG32063.1]; HHJ35_16140 (MrdB) [QJG31603.1]
GT120 (1): HHJ35_22995 (WzyE) [QJG32833.1]
GT121 (1): HHJ35_00535 [QJG28770.1]
GT122 (1): HHJ35_08945 (WzY) [QJG30325.1]
GTnc (2): HHJ35_08830 (WcaC) [QJG30303.1]; HHJ35_16455 (NrfB) [QJG31665.1]
CE4+GH153 (1): HHJ35_14225 (PgaB) [QJG31260.1]
CE8 (1): HHJ35_15505 [QJG31500.1]
CE9 (2): HHJ35_03005 (NagA) [QJG29236.1]; HHJ35_15980 (NagA) [QJG31579.1]
CE11 (1): HHJ35_18595 (LpxC) [QJG32056.1]
CEnc (1): HHJ35_19545 [QJG32225.1]
CBM5+CBM5+CBM5+CBM5+CBM5+GH18 (1): HHJ35_02010 (ChiA) [QJG29051.1]
CBM34+GH13 (1): HHJ35_17130 (MalZ) [QJG31794.1]
CBM48+GH13 (2): HHJ35_01530 (GlgX) [QJG28958.1]; HHJ35_01525 (GlgB) [QJG28957.1]
CBM50 (4): HHJ35_10290 (MepM) [QJG30551.1]; HHJ35_05865 (KbP) [QJG29756.1]; HHJ35_05440 (NlpD) [QJG29678.1]; HHJ35_04800 [QJG29564.1]